Organism: Rattus norvegicus (translated from human by orthology)

Regulation collected from pathway and interaction resources:
- Ep300 activates [this gene product] [BioGRID, HINT, SPIKE; PMID 11689053, 16332960, 10607594, 11163245, 11689448, 11691934, 11830591, 11884585, 11983172, 12237408, 12499368, 14585496, 14612423, 14752096, 15136563, 15308690, 15611041, 15834423, 15951563, 16096645, 16109717, 16287840, 16415179, 16717280, 17982102, 18397880, 18418072, 20368990, 22100137, 23587423, 23934153, 25728767, 26625199, 28844863, 30902546, 35754730, 37460559, 8945521, 19423655]
- Kat2b activates [this gene product] [HINT, SPIKE; PMID 10891493, 10958685, 11163245, 11818576, 11830591, 14752096, 15611041, 16415179, 18663001, 31753913, 32238831, 32966758, 8684459, 9880483]
- Kat5 activates (majority of sources) or inhibits [this gene product] [BioGRID, HINT, HPRD, IntAct, SIGNOR, SPIKE; PMID 16844118, 28837777, 15005629, 16287840, 19783983, 20351180, 21668587, 22100137, 24525235, 25865756, 32238831, 10096020, 32814053, 12776177]
- Kmt5a activates (majority of sources) or inhibits [this gene product] [BioGRID, HINT, IntAct, Lit-BM-17, SPIKE; PMID 12121615, 15933070, 15964846, 18512960, 15933069, 18418072, 19088188, 21983900, 27994746, 33574035, 33710666, 18022353, 18166648]
- Kmt5al1 activates (majority of sources) or inhibits [this gene product] [BioGRID, HINT, IntAct, Lit-BM-17, SPIKE; PMID 12121615, 15933070, 15964846, 18512960, 15933069, 18418072, 19088188, 21983900, 27994746, 33574035, 33710666, 18022353, 18166648]
- A6KGU5 inhibits [this gene product] [BioGRID, HINT, IntAct, SPIKE; PMID 29227283, 14559996, 15485929, 15670829, 18404153, 20951943, 23071334, 25713080, 26912361, 35046516, 19234465]
- Pak2 (Serine/threonine-protein kinase PAK 2) acts on [this gene product] [PhosphoSite, REACH, Sparser, dbPTM, iPTMnet; PMID 21724829, 21763476, 24459726, 25424540, 26885753, 28007610, 16807684, 17081983, 18669648, 19007248, 19690332]
- Kmt5b (Histone-lysine N-methyltransferase KMT5B) inhibits (majority of sources) or activates [this gene product] [HINT, SIGNOR, SPIKE; PMID 15145825, 31255706, 38052811, 24396869, 15550243, 15765097, 18022353, 19218832]
- A0A8I5ZUP3 activates [this gene product] [HINT, HPRD, SPIKE; PMID 12842904, 23075851, 26167883, 33961781, 35489058, 35870648, 11985607]
- Hat1 inhibits [this gene product] [DIP, HINT, IntAct, Lit-BM-17, SIGNOR; PMID 22615379, 22228774, 9427644, 19862764, 11585814, 28143904]
- Kat7 (Histone acetyltransferase KAT7) activates [this gene product] [BioGRID, HINT, SPIKE; PMID 19393168, 20129055, 15963510, 26625199, 29382722, 18022353]
- Brd2 (Bromodomain-containing protein 2) acts on [this gene product] [HINT, HPRD, Lit-BM-17, PhosphoPoint; PMID 14731392, 17148447, 19766566, 20709061, 37731000]
- Hdac1 (Histone deacetylase 1) activates [this gene product] [HINT, IntAct, SPIKE, Wang; PMID 10220385, 14578449, 21983900, 24722339, 26496610]
- A6KID6 inhibits (majority of sources) or activates [this gene product] [HINT, SPIKE, Wang; PMID 12626569, 24722339, 35271311, 18675384]
- Parp1 (Poly [ADP-ribose] polymerase 1) activates [this gene product] [HINT, SPIKE; PMID 19470756, 20525793, 35271311, 1429884]
- Hdac3 inhibits (majority of sources) or activates [this gene product] [HINT, SPIKE, Wang; PMID 15832170, 24722339, 17694085]
- Kmt5c (Histone-lysine N-methyltransferase KMT5C) activates (majority of sources) or inhibits [this gene product] [SIGNOR, SPIKE; PMID 24396869, 15550243, 19218832]
- Ncoa3 activates [this gene product] [HINT, SPIKE; PMID 11163245, 14747462, 18022353]
- A0A0G2K8Y1 acts on [this gene product] [PhosphoPoint, SPIKE; PMID 14743216, 17145710]
- Ercc6 activates [this gene product] [Lit-BM-17, SPIKE; PMID 11003660, 16772382]
- Map3k1 acts on [this gene product] [PhosphoPoint, SPIKE; PMID 14743216, 17145710]
- Map3k7 (Mitogen-activated protein kinase kinase kinase 7) acts on [this gene product] [PhosphoPoint, SPIKE; PMID 14743216, 17145710]
- A0A8I6A2T9 acts on [this gene product] [HPRD, PhosphoPoint; PMID 15864311]
- A0A8I6APA0 activates [this gene product] [SPIKE; PMID 18022353]
- A6KPJ9 acts on [this gene product] [HPRD, PhosphoPoint; PMID 12861021]
- Dtx3l activates (majority of sources) or inhibits [this gene product] [SIGNOR, SPIKE; PMID 19818714]
- Hdac4 (Histone deacetylase 4) activates [this gene product] [SPIKE, Wang; PMID 10220385]
- Hdac6 activates [this gene product] [SPIKE, Wang; PMID 10220385]
- Hdac8 activates [this gene product] [HPRD, Wang; PMID 10926844]
- Hinfp activates [this gene product] [SPIKE; PMID 17974976]
- Maml1 inhibits [this gene product] [SIGNOR; PMID 17300219]
- Ncoa2 activates [this gene product] [SPIKE; PMID 18022353]
- Padi4 (Protein-arginine deiminase type-4) inhibits [this gene product] [SPIKE; PMID 15345777]
- Rps6ka5 acts on [this gene product] [HPRD, PhosphoPoint; PMID 15010469]
- Ufl1 (E3 UFM1-protein ligase 1) activates [this gene product] [SIGNOR; PMID 30886146]
- Signalling regulators without a cited paper, each activates [this gene product]: A0A8I5ZS13, Hdac10, Hdac11, Hdac5, Hdac9 [Wang]
- Signalling regulators without a cited paper, each inhibits [this gene product]: A0A8I6A306 [Wang]
- Signalling regulators without a cited paper, each acts on [this gene product]: A6I0K5 [PhosphoSite]; A6J4J4 [SPIKE]
- E2f4 induces transcription of [this gene product] [ENCODE-proximal, HTRI, HTRIdb, PAZAR, DoRothEA confidence D; PMID 11799066, 17531812]
- Myc (Myc proto-oncogene protein) induces transcription of [this gene product] [HTRI, HTRIdb, RegNetwork, TRED, DoRothEA confidence A; PMID 12695333, 12747840]
- A0A0G2JSI8 regulates transcription of [this gene product] [HTRIdb; PMID 20610535]
- A6KCI3 induces transcription of [this gene product] [HTRI, HTRIdb, DoRothEA confidence D; PMID 7779811]
- Cux1 represses transcription of [this gene product] [Pavlidis2021; PMID 12891711]
- Erg induces transcription of [this gene product] [TRRUST, DoRothEA confidence D; PMID 23185447]
- Foxp3 regulates transcription of [this gene product] [HTRIdb; PMID 20554955]
- Sp1 (Transcription factor Sp1) induces transcription of [this gene product] [ENCODE-distal, ENCODE-proximal, HTRI, HTRIdb, TRRUST, DoRothEA confidence A; PMID 7779811]
- Phosphorylation at Ser2 by A6I0K5 [PhosphoSite]
- Acetylation at Lys9 by Kansl1 [SIGNOR; PMID 20018852]; Kansl3 [SIGNOR; PMID 20018852]; A0A0G2K3V4 [SIGNOR; PMID 20018852]; Hcfc1 [SIGNOR; PMID 20018852]; Kansl2 [SIGNOR; PMID 20018852]; A6KIA1 [SIGNOR; PMID 20018852]; Wdr5 [SIGNOR; PMID 20018852]; Mcrs1 [SIGNOR; PMID 20018852]
- Acetylation at Lys13 by Hat1 [SIGNOR; PMID 28143904]
- Acetylation at Lys17 by Kansl1 [SIGNOR; PMID 20018852]; Kansl3 [SIGNOR; PMID 20018852]; A0A0G2K3V4 [SIGNOR; PMID 20018852]; Hcfc1 [SIGNOR; PMID 20018852]; Kansl2 [SIGNOR; PMID 20018852]; A6KIA1 [SIGNOR; PMID 20018852]; Wdr5 [SIGNOR; PMID 20018852]; Mcrs1 [SIGNOR; PMID 20018852]; Msl3 [SIGNOR; PMID 16227571]; Msl1 [SIGNOR; PMID 16227571]; Msl2 [SIGNOR; PMID 16227571]
- Acetylation at Lys21 by Kat5 [SIGNOR; PMID 12776177]
- Methylation at Lys21 by Kmt5c [SIGNOR; PMID 24396869]; Kmt5b [SIGNOR; PMID 24396869]
- Ubiquitination at Lys32 by Ufl1 [SIGNOR; PMID 30886146]
- Phosphorylation at Ser48 by Pak2 [PhosphoSite, REACH, Sparser, dbPTM; PMID 21724829, 21763476, 24459726, 25424540, 26885753, 28007610, 16807684, 17081983, 18669648, 19007248, 19690332]
- Monoubiquitination at Lys92 by Dtx3l [SIGNOR; PMID 19818714]
- Binding partners, no direction known: A0A0G2K9I8 [BioGRID, HINT, HPRD, IntAct; PMID 11387442, 15911693, 12704081, 17043108, 17264152, 17426288, 21085121, 22498736, 24726341, 34728620, 15345777]; A0A8I5ZYY0 [HINT, IntAct, SPIKE; PMID 15951514, 20000738, 20224553, 20498094, 21636898, 21743476, 21812398, 24251097, 24699735, 25408271, 26188507, 26446621, 26573481, 26607036, 26694698, 26779285, 26837048, 27016736, 27358293, 27419055, 28139742, 28374988, 28408607, 28534629, 29146919, 29269420, 29643506, 30053102, 30287617, 30392928, 30718488, 30733384, 31127102, 31142837, 31478581, 31588924, 31711756, 31722422, 31848352, 31886770, 32327602, 32350470, 32374876, 32912999, 32958761, 33051594, 33141820, 33238161, 33432055, 33463726, 33574035, 33580188, 33590100, 33961781, 34321665, 34354236, 34919819, 35581345, 35739357, 35754730, 35981082, 36104563, 36435862, 36714865, 37120012, 37407816, 37460559, 37633270, 37718728, 37757444, 37981206, 38052811, 38177667, 38191828, 38242129, 38495982, 38509361, 38598631, 30021884]; A0A8I6A7P3 [HINT, Wang; PMID 14578449, 33073403, 33463726, 35271311, 36991118, 37327775, 38267599, 38478295]; A0A8I6AFW8 [HINT, Wang; PMID 14578449, 33073403, 33463726, 35271311, 36991118, 37327775, 38267599, 38478295]; A0A8I6G2H8 [HINT, IntAct; PMID 21636898, 23075851, 23142979, 24183680, 25408271, 26167883, 27338793, 27358293, 27581705, 28374988, 30287617, 30733384, 31519882, 32911480, 33857403, 35489058, 35870648, 35981082, 37120012, 37757444, 37981206]; A0A8I6G659 [BioGRID, HINT; PMID 22493515, 24311584, 27358293, 30053102, 31186139, 35271311, 38052811]; A6HZP0 [DIP, HINT; PMID 25619998]; A6IHE1 [HINT, HPRD; PMID 12628926, 15601853]; A6IWF4 [Lit-BM-17, SPIKE; PMID 18404153]; A6J3X1 [HINT, IntAct, SPIKE; PMID 15951514, 20000738, 20224553, 20498094, 21636898, 21743476, 21812398, 24251097, 24699735, 25408271, 26188507, 26446621, 26573481, 26607036, 26694698, 26779285, 26837048, 27016736, 27358293, 27419055, 28139742, 28374988, 28408607, 28534629, 29146919, 29269420, 29643506, 30053102, 30287617, 30392928, 30718488, 30733384, 31127102, 31142837, 31478581, 31588924, 31711756, 31722422, 31848352, 31886770, 32327602, 32350470, 32374876, 32912999, 32958761, 33051594, 33141820, 33238161, 33432055, 33463726, 33574035, 33580188, 33590100, 33961781, 34321665, 34354236, 34919819, 35581345, 35739357, 35754730, 35981082, 36104563, 36435862, 36714865, 37120012, 37407816, 37460559, 37633270, 37718728, 37757444, 37981206, 38052811, 38177667, 38191828, 38242129, 38495982, 38509361, 38598631, 30021884]; A6KCZ8 [HINT, IntAct; PMID 11336697, 18404153, 30021884]; A6KIA1 [DOMINO, IntAct, Lit-BM-17, SPIKE; PMID 16415788]; A6KLN8 [DIP, HINT, IntAct, Wang; PMID 20498094, 20739937, 26167883, 14578449, 15951514, 18571423, 19498464, 21636898, 21812398, 22828868, 24251097, 24311584, 24699735, 26186914, 26188507, 26446621, 26573481, 26607036, 26694698, 26837048, 26966247, 27358293, 27419055, 27992841, 28139742, 28408607, 28534629, 29146919, 29643506, 29643509, 30053102, 30392928, 31142837, 31186139, 31478581, 31588924, 31711756, 31775157, 31793981, 31848352, 31886770, 32327602, 32350470, 32374876, 32911481, 32911482, 32912999, 32913000, 32958761, 33051594, 33073403, 33141820, 33238161, 33432055, 33574035, 33580188, 33589814, 33590100, 34321665, 34354236, 34782608, 34819355, 34919819, 35390161, 35581345, 35739357, 35754730, 36104361, 36104563, 36166692, 36322721, 36435862, 36490333, 36496390, 36610392, 36714865, 36797403, 36991118, 37120012, 37327775, 37384673, 37407816, 37460559, 37616371, 37624885, 37633270, 37718728, 37823591, 38052811, 38177667, 38191828, 38242129, 38267599, 38331872, 38418882, 38478295, 38495982, 38509361, 38519511, 38598631, 8598932, 25416956, 30021884]; A6KLN9 [HINT, IntAct, SPIKE; PMID 15951514, 20000738, 20224553, 20498094, 21636898, 21743476, 21812398, 24251097, 24699735, 25408271, 26188507, 26446621, 26573481, 26607036, 26694698, 26779285, 26837048, 27016736, 27358293, 27419055, 28139742, 28374988, 28408607, 28534629, 29146919, 29269420, 29643506, 30053102, 30287617, 30392928, 30718488, 30733384, 31127102, 31142837, 31478581, 31588924, 31711756, 31722422, 31848352, 31886770, 32327602, 32350470, 32374876, 32912999, 32958761, 33051594, 33141820, 33238161, 33432055, 33463726, 33574035, 33580188, 33590100, 33961781, 34321665, 34354236, 34919819, 35581345, 35739357, 35754730, 35981082, 36104563, 36435862, 36714865, 37120012, 37407816, 37460559, 37633270, 37718728, 37757444, 37981206, 38052811, 38177667, 38191828, 38242129, 38495982, 38509361, 38598631, 30021884]; A6KLP6 [HINT, Wang; PMID 14578449, 33073403, 33463726, 35271311, 36991118, 37327775, 38267599, 38478295]; A6KNB5 [HINT, IntAct, SPIKE; PMID 15951514, 20000738, 20224553, 20498094, 21636898, 21743476, 21812398, 24251097, 24699735, 25408271, 26188507, 26446621, 26573481, 26607036, 26694698, 26779285, 26837048, 27016736, 27358293, 27419055, 28139742, 28374988, 28408607, 28534629, 29146919, 29269420, 29643506, 30053102, 30287617, 30392928, 30718488, 30733384, 31127102, 31142837, 31478581, 31588924, 31711756, 31722422, 31848352, 31886770, 32327602, 32350470, 32374876, 32912999, 32958761, 33051594, 33141820, 33238161, 33432055, 33463726, 33574035, 33580188, 33590100, 33961781, 34321665, 34354236, 34919819, 35581345, 35739357, 35754730, 35981082, 36104563, 36435862, 36714865, 37120012, 37407816, 37460559, 37633270, 37718728, 37757444, 37981206, 38052811, 38177667, 38191828, 38242129, 38495982, 38509361, 38598631, 30021884]; Bptf [IntAct, Lit-BM-17; PMID 21596426]; Brd7 [HPRD, InnateDB, SPIKE; PMID 12489984]; Brpf1 [HINT, Lit-BM-17; PMID 25281266]; Cenpa [DIP, HINT, HPRD, IntAct; PMID 20739937, 26167883, 21478274, 21743476, 25408271, 29269420, 29280735, 31127102, 31353180, 31475439, 31711756, 33574035, 35420891, 35422519, 15282608]; Crebbp [DIP, HINT, IntAct; PMID 24361270, 10097092, 11163245, 12566391, 12665567, 14720327, 15005629, 18400184, 28680062, 32238831, 37460559]; Daxx [HINT, Lit-BM-17, SPIKE; PMID 12140263, 23075851, 23142979, 27581705, 33961781, 19862764, 21724829, 25416818, 17145710]; F1M7H3 [HPRD, SPIKE; PMID 16917504]; H2ac18 [HINT, IntAct, SPIKE; PMID 15951514, 20000738, 20224553, 20498094, 21636898, 21743476, 21812398, 24251097, 24699735, 25408271, 26188507, 26446621, 26573481, 26607036, 26694698, 26779285, 26837048, 27016736, 27358293, 27419055, 28139742, 28374988, 28408607, 28534629, 29146919, 29269420, 29643506, 30053102, 30287617, 30392928, 30718488, 30733384, 31127102, 31142837, 31478581, 31588924, 31711756, 31722422, 31848352, 31886770, 32327602, 32350470, 32374876, 32912999, 32958761, 33051594, 33141820, 33238161, 33432055, 33463726, 33574035, 33580188, 33590100, 33961781, 34321665, 34354236, 34919819, 35581345, 35739357, 35754730, 35981082, 36104563, 36435862, 36714865, 37120012, 37407816, 37460559, 37633270, 37718728, 37757444, 37981206, 38052811, 38177667, 38191828, 38242129, 38495982, 38509361, 38598631, 30021884]; H2ac25 [HINT, IntAct, SPIKE; PMID 15951514, 20000738, 20224553, 20498094, 21636898, 21743476, 21812398, 24251097, 24699735, 25408271, 26188507, 26446621, 26573481, 26607036, 26694698, 26779285, 26837048, 27016736, 27358293, 27419055, 28139742, 28374988, 28408607, 28534629, 29146919, 29269420, 29643506, 30053102, 30287617, 30392928, 30718488, 30733384, 31127102, 31142837, 31478581, 31588924, 31711756, 31722422, 31848352, 31886770, 32327602, 32350470, 32374876, 32912999, 32958761, 33051594, 33141820, 33238161, 33432055, 33463726, 33574035, 33580188, 33590100, 33961781, 34321665, 34354236, 34919819, 35581345, 35739357, 35754730, 35981082, 36104563, 36435862, 36714865, 37120012, 37407816, 37460559, 37633270, 37718728, 37757444, 37981206, 38052811, 38177667, 38191828, 38242129, 38495982, 38509361, 38598631, 30021884]; H2aj [HINT, IntAct, SPIKE; PMID 15951514, 20000738, 20224553, 20498094, 21636898, 21743476, 21812398, 24251097, 24699735, 25408271, 26188507, 26446621, 26573481, 26607036, 26694698, 26779285, 26837048, 27016736, 27358293, 27419055, 28139742, 28374988, 28408607, 28534629, 29146919, 29269420, 29643506, 30053102, 30287617, 30392928, 30718488, 30733384, 31127102, 31142837, 31478581, 31588924, 31711756, 31722422, 31848352, 31886770, 32327602, 32350470, 32374876, 32912999, 32958761, 33051594, 33141820, 33238161, 33432055, 33463726, 33574035, 33580188, 33590100, 33961781, 34321665, 34354236, 34919819, 35581345, 35739357, 35754730, 35981082, 36104563, 36435862, 36714865, 37120012, 37407816, 37460559, 37633270, 37718728, 37757444, 37981206, 38052811, 38177667, 38191828, 38242129, 38495982, 38509361, 38598631, 30021884]; H2az1 [BioGRID, HINT; PMID 22493515, 24311584, 27358293, 30053102, 31186139, 35271311, 38052811]; H2az1-ps1 [BioGRID, HINT; PMID 22493515, 24311584, 27358293, 30053102, 31186139, 35271311, 38052811]; H2az2l3 [BioGRID, HINT; PMID 22493515, 24311584, 27358293, 30053102, 31186139, 35271311, 38052811]; H2bc4 [HINT, Wang; PMID 14578449, 33073403, 33463726, 35271311, 36991118, 37327775, 38267599, 38478295]
- Binding partners, no direction known: H2bc4 [HINT, Wang; PMID 14578449, 33073403, 33463726, 35271311, 36991118, 37327775, 38267599, 38478295]; H3-3b [HINT, IntAct; PMID 21636898, 23075851, 23142979, 24183680, 25408271, 26167883, 27338793, 27358293, 27581705, 28374988, 30287617, 30733384, 31519882, 32911480, 33857403, 35489058, 35870648, 35981082, 37120012, 37757444, 37981206]; H3c13 [HINT, Wang; PMID 14578449, 33073403, 33463726, 35271311, 36991118, 37327775, 38267599, 38478295]; H3f3bl2 [HINT, IntAct; PMID 21636898, 23075851, 23142979, 24183680, 25408271, 26167883, 27338793, 27358293, 27581705, 28374988, 30287617, 30733384, 31519882, 32911480, 33857403, 35489058, 35870648, 35981082, 37120012, 37757444, 37981206]; H3f3c [HINT, IntAct; PMID 21636898, 23075851, 23142979, 24183680, 25408271, 26167883, 27338793, 27358293, 27581705, 28374988, 30287617, 30733384, 31519882, 32911480, 33857403, 35489058, 35870648, 35981082, 37120012, 37757444, 37981206]; Hist1h2anl2 [HINT, IntAct, SPIKE; PMID 15951514, 20000738, 20224553, 20498094, 21636898, 21743476, 21812398, 24251097, 24699735, 25408271, 26188507, 26446621, 26573481, 26607036, 26694698, 26779285, 26837048, 27016736, 27358293, 27419055, 28139742, 28374988, 28408607, 28534629, 29146919, 29269420, 29643506, 30053102, 30287617, 30392928, 30718488, 30733384, 31127102, 31142837, 31478581, 31588924, 31711756, 31722422, 31848352, 31886770, 32327602, 32350470, 32374876, 32912999, 32958761, 33051594, 33141820, 33238161, 33432055, 33463726, 33574035, 33580188, 33590100, 33961781, 34321665, 34354236, 34919819, 35581345, 35739357, 35754730, 35981082, 36104563, 36435862, 36714865, 37120012, 37407816, 37460559, 37633270, 37718728, 37757444, 37981206, 38052811, 38177667, 38191828, 38242129, 38495982, 38509361, 38598631, 30021884]; Hist1h2bo [HINT, Wang; PMID 14578449, 33073403, 33463726, 35271311, 36991118, 37327775, 38267599, 38478295]; Hjurp [HINT, Lit-BM-17; PMID 19410544, 20080577, 21478274]; Kdm4a [DOMINO, HINT, IntAct, Lit-BM-17, SPIKE; PMID 16415788, 18084306, 22373579, 27337104]; L3mbtl1 [DOMINO, HINT, HPRD, IntAct, Lit-BM-17, SPIKE; PMID 16415788, 17540172, 18026117]; Mcm2 [HINT, IntAct, SPIKE; PMID 19862764, 26167883, 26186914, 27338793, 33857403, 38478295]; Nsd1 [BioGRID, HINT, Lit-BM-17; PMID 21806967, 24412544, 25494638]; Phf20l1 [DOMINO, Lit-BM-17, SPIKE; PMID 16415788]; Prmt1 [BioGRID, HINT, HPRD, IntAct; PMID 11387442, 15911693, 12704081, 17043108, 17264152, 17426288, 21085121, 22498736, 24726341, 34728620, 15345777]; Q6LED0 [DIP, HINT, IntAct, Wang; PMID 20498094, 20739937, 26167883, 14578449, 15951514, 18571423, 19498464, 21636898, 21812398, 22828868, 24251097, 24311584, 24699735, 26186914, 26188507, 26446621, 26573481, 26607036, 26694698, 26837048, 26966247, 27358293, 27419055, 27992841, 28139742, 28408607, 28534629, 29146919, 29643506, 29643509, 30053102, 30392928, 31142837, 31186139, 31478581, 31588924, 31711756, 31775157, 31793981, 31848352, 31886770, 32327602, 32350470, 32374876, 32911481, 32911482, 32912999, 32913000, 32958761, 33051594, 33073403, 33141820, 33238161, 33432055, 33574035, 33580188, 33589814, 33590100, 34321665, 34354236, 34782608, 34819355, 34919819, 35390161, 35581345, 35739357, 35754730, 36104361, 36104563, 36166692, 36322721, 36435862, 36490333, 36496390, 36610392, 36714865, 36797403, 36991118, 37120012, 37327775, 37384673, 37407816, 37460559, 37616371, 37624885, 37633270, 37718728, 37823591, 38052811, 38177667, 38191828, 38242129, 38267599, 38331872, 38418882, 38478295, 38495982, 38509361, 38519511, 38598631, 8598932, 25416956, 30021884]; Rad51b [HPRD, SPIKE; PMID 14595808]; Rbbp4 [BioGRID, HINT, HPRD; PMID 8858152, 24920672, 37616371, 12628926]; Rbbp7 [DIP, HINT, IntAct, Lit-BM-17; PMID 18571423, 19862764, 20953179, 9427644]; Taf1 [HINT, Lit-BM-17, SPIKE; PMID 14731392, 20393127, 26365797, 16713569]

Target: H4c2; Hist1h4m; H4c16
Identifier: P62804
Protein name: Histone H4